Type IV secretion system in Anaeropeptidivorans aminofermentans M39

Genome GCF_940670685.1 (Clostridia); 2 of 18 orthologous groups present.

- VirB4, Type IV secretion system ATPase VirB4 (COG3451): NBX03_RS15420 (WP_250230298.1, 813 aa), NBX03_RS15425 (WP_250230299.1, 118 aa)
- TraF, Type IV secretion/DNA transfer system protease TraF (COG4959): NBX03_RS00710 (WP_250228863.1, 175 aa), NBX03_RS12785 (WP_250228151.1, 169 aa)
Not found in this genome: VirB1 (COG6031), VirB2 (COG3838), VirB3 (COG3702), VirB5 (COG6032), VirB6 (COG3704), VirB7 (COG6033), VirB8 (COG3736), VirB9 (COG3504), VirB10 (COG2948), VirB11 (COG0630), VirD2 (COG3843), VirD4 (COG3505), VirJ (COG3946), TrbD (COG5268), TrbF (COG3701), TrbL (COG3846)
